Cell cycle organisation > DNA replication > endoreduplication
Triticum aestivum, MapMan bin assignment (PLAZA 5.0)

Identifier: 13.2.6
Parent bin: Cell cycle organisation > DNA replication
Child terms with annotated genes: Cell cycle organisation > DNA replication > endoreduplication > somatic DNA topoisomerase VI complex (6)

Cell cycle organisation > DNA replication > endoreduplication > somatic DNA topoisomerase VI complex (6):
- LOC123120981 (DNA topoisomerase 6 subunit B)
- LOC123092505 (DNA topoisomerase 6 subunit A3)
- LOC123085530 (DNA topoisomerase 6 subunit A3)
- LOC123103413 (DNA topoisomerase 6 subunit B)
- LOC123097819 (DNA topoisomerase 6 subunit A3)
- LOC123111610 (DNA topoisomerase 6 subunit B)
